Pathway: Hedgehog signaling pathway - fly - Hermetia illucens (black soldier fly)
KEGG pathway his04341
Organism: Hermetia illucens (black soldier fly) (Eukaryotes > Animals > Insects > Diptera)
Genes are placed on KEGG's reference pathway by orthology. The organism may not use every step.
Class: Environmental Information Processing > Signal transduction

Hedgehog (Hh) signaling plays essential roles in embryonic development and adult tissue homeostasis. It is first elucidated by genetic studies in Drosophila and the core of the Hh signaling pathway is conserved in evolution. The Hh signaling components include an important complex composed of Cos2, Fu, SuFu and Ci. In the absence of Hh, Ptc inhibits Smo and the complex promotes the formation of the Ci's repressor form CiR. In the presentation of Hh, binding Hh to Ptc relieves Smo repression, which results in Ci's activation and then the increased transcription of Hh target genes in the nucleus.

## Interactions and regulation (reference wiring, genes placed by orthology)
- ptc inhibits smo.
- hh binds boi.
- hh activates ptc by binding.
- boi binds ptc.
- Su(fu) binds ci.
- cos binds ci, fu, Pka-C1/119657506 [PKA], gish/dco/119658011 [CSNK1A] and 119656221 [GSK3B].
- 119656221 [GSK3B] activates ci by phosphorylation.
- gish/dco/119658011 [CSNK1A] activates ci by phosphorylation.
- Pka-C1/119657506 [PKA] activates ci by phosphorylation.
- Smurf activates ptc.
- fu inhibits Su(fu).
- fu activates cos and ci by phosphorylation.
- Su(fu) inhibits ci.
- cos binds smo.
- gish/dco/119658011 [CSNK1A] activates smo by phosphorylation.
- Pka-C1/119657506 [PKA] activates smo by phosphorylation.
- Gprk2 activates smo by phosphorylation.
- The complex of slmb + Cul1 + 119657956 [SKP1] + Roc1a ubiquitinates ci.
- ci represses expression of rdx, ptc, dpp and 119646972 [EN].
- The complex of Cul3 + rdx ubiquitinates ci.
- ci induces expression of rdx, ptc, dpp and 119646972 [EN].

## Genes
- ptc (119655565): protein patched [K06225]
- smo (119652338): protein smoothened isoform X1 [K06226]
- cos (119655476): kinesin-like protein costa [K06227]
- fu (119657003): serine/threonine-protein kinase fused [K06228; EC 2.7.11.1]
- Pka-C1 (119648519): cAMP-dependent protein kinase catalytic subunit 1 [K04345; EC 2.7.11.11]
- 119657506: cAMP-dependent protein kinase catalytic subunit 1-like isoform X1 [K04345; EC 2.7.11.11]
- 119658011: casein kinase I-like [K08957; EC 2.7.11.1]
- gish (119659620): casein kinase I isoform X1 [K08958; EC 2.7.11.1]
- dco (119652834): discs overgrown protein kinase [K08960; EC 2.7.11.1]
- 119656221: protein kinase shaggy-like isoform X1 [K03083; EC 2.7.11.26]
- ci (119660898): transcriptional activator cubitus interruptus isoform X1 [K16799]
- Su(fu) (119660140): suppressor of fused homolog [K06229]
- slmb (119658628): F-box/WD repeat-containing protein 11 isoform X1 [K03362]
- Cul1 (119659418): cullin-1 [K03347]
- 119657956: S-phase kinase-associated protein 1-like [K03094]
- Roc1a (119656903): RING-box protein 1A [K03868; EC 2.3.2.32]
- rdx (119650746): protein roadkill isoform X1 [K10523]
- dpp (119647212): protein decapentaplegic isoform X1 [K04662]
- 119646972: segmentation polarity homeobox protein engrailed [K09319]
- hh (119657818): protein hedgehog [K06224]
- disp (119651773): protein dispatched isoform X1 [K24680]
- boi (119655392): interference hedgehog isoform X1 [K20245]
- Smurf (119654377): E3 ubiquitin-protein ligase Smurf1 [K04678; EC 2.3.2.26]
- Gprk2 (119652076): G protein-coupled receptor kinase 2 [K08291; EC 2.7.11.16]
- Cul3 (119652032): cullin-3 [K03869]
